L-tryptophan degradation via kynurenine pathway in Paraburkholderia dioscoreae

Class: Amino-acid degradation. Proteins placed by automatic annotation (unreviewed entries).

Sub-pathway: L-kynurenine from L-tryptophan
Step 1 of 2: tryptophan 2,3-dioxygenase (EC 1.13.11.11). Genes: kynA (PDMSB3_3634, A0A5Q4YW75), kynA (PDMSB3_0612, A0A5Q4ZAJ6)
  L-tryptophan + O2 = N-formyl-L-kynurenine [RHEA:24536]
Step 2 of 2: arylformamidase (EC 3.5.1.9). Genes: kynB (PDMSB3_3632, A0A5Q4ZP78)
  N-formyl-L-kynurenine + H2O = L-kynurenine + formate + H(+) [RHEA:13009]
